MapMan bin: RNA processing > RNA export > receptor-mediated nuclear transport > cargo adapter protein activities > trimethylguanosine-capped RNA import adaptor (Snurportin)
Species: Solanum lycopersicum
Database: MapMan bin assignment (MapMan store resource 539)
Identifier: 16.3.1.2.1
Parent bin: RNA processing > RNA export > receptor-mediated nuclear transport > cargo adapter protein activities

Genes assigned to this bin (1):
- LOC101261543 (uncharacterized LOC101261543)
